Corticosterone Methyl Oxidase II Deficiency (CMO II) (SMP0125802)

Organism: Homo sapiens
Category: Metabolite Pathway / Disease

Reactions among these elements:
1. Corticosterone + NADP => 11-Dehydrocorticosterone + NADPH; catalysed by Corticosteroid 11-beta-dehydrogenase isozyme 1 (HSD11B1), Corticosteroid 11-beta-dehydrogenase isozyme 2 (HSD11B2)
2. 11-Dehydrocorticosterone => 21-Hydroxy-5b-pregnane-3,11,20-trione
3. 11b,21-Dihydroxy-3,20-oxo-5b-pregnan-18-al + NADP => Aldosterone + NADPH; catalysed by 3-oxo-5-beta-steroid 4-dehydrogenase (AKR1D1)
4. Corticosterone => 11b,21-Dihydroxy-5b-pregnane-3,20-dione
5. Tetrahydrocorticosterone + NADP <=> 11b,21-Dihydroxy-5b-pregnane-3,20-dione + NADPH; catalysed by Aldo-keto reductase family 1 member C4 (AKR1C4)
6. 20α-Hydroxycholesterol + Oxygen + NADPH + Hydrogen Ion => 17a,20a-Dihydroxycholesterol + Water + NADP; catalysed by Steroid 17-alpha-hydroxylase/17,20 lyase (CYP17A1)
7. Tetrahydrocortisone + NADP <=> 17a,21-Dihydroxy-5b-pregnane-3,11,20-trione + NADPH + Hydrogen Ion; catalysed by Aldo-keto reductase family 1 member C4 (AKR1C4)
8. 17a,21-Dihydroxy-5b-pregnane-3,11,20-trione + NADP <=> Cortisone + NADPH + Hydrogen Ion; catalysed by 3-oxo-5-beta-steroid 4-dehydrogenase (AKR1D1)
9. 17a-Hydroxypregnenolone + NAD => 17-Hydroxyprogesterone + NADH + Hydrogen Ion; catalysed by 3-beta-HSD 1 (HSD3B1)
10. Cortexolone + Hydrogen Ion + NADH <= 17α,21-Dihydroxypregnenolone + NAD; catalysed by 3-beta-HSD 1 (HSD3B1)
11. 17a-Hydroxypregnenolone + Oxygen + NADPH + Hydrogen Ion <=> 17α,21-Dihydroxypregnenolone + Water + NADP; catalysed by Steroid 21-hydroxylase (CYP21A2)
12. 21-Hydroxypregnenolone + NAD => Deoxycorticosterone + NADH + Hydrogen Ion; catalysed by 3-beta-HSD 1 (HSD3B1)
13. 11b,21-Dihydroxy-3,20-oxo-5b-pregnan-18-al + NADPH => 3a,11b,21-Trihydroxy-20-oxo-5b-pregnan-18-al + NADP; catalysed by Aldo-keto reductase family 1 member C4 (AKR1C4)
14. Tetrahydrocorticosterone + NADP => 3a,21-Dihydroxy-5b-pregnane-11,20-dione + NADPH + Hydrogen Ion; catalysed by Corticosteroid 11-beta-dehydrogenase isozyme 1 (HSD11B1)
15. 3a,21-Dihydroxy-5b-pregnane-11,20-dione + NADP => 21-Hydroxy-5b-pregnane-3,11,20-trione + NADPH + Hydrogen Ion; catalysed by Aldo-keto reductase family 1 member C4 (AKR1C4)
16. 3a-Hydroxy-5b-pregnane-20-one + NADP <=> 5a-Pregnane-3,20-dione + NADPH + Hydrogen Ion; catalysed by Aldo-keto reductase family 1 member C4 (AKR1C4)
17. Cholesterol => Pregnenolone; catalysed by Cholesterol side-chain cleavage enzyme, mitochondrial (CYP11A1)
18. Pregnenolone + NAD => Progesterone + NADH + Hydrogen Ion; catalysed by 3-beta-HSD 1 (HSD3B1)
19. Progesterone + NADPH + Hydrogen Ion <=> 5a-Pregnane-3,20-dione + NADP; catalysed by 3-oxo-5-beta-steroid 4-dehydrogenase (AKR1D1)
20. Tetrahydrocortisol + NADP <=> Dihydrocortisol + NADPH + Hydrogen Ion; catalysed by Aldo-keto reductase family 1 member C4 (AKR1C4)
21. Dihydrocortisol + NADP <=> Cortisol + NADPH + Hydrogen Ion; catalysed by 3-oxo-5-beta-steroid 4-dehydrogenase (AKR1D1)
22. Cortisol + NADH + Hydrogen Ion <=> 11b,17a,21-Trihydroxypreg-nenolone + NAD; catalysed by 3 beta-hydroxysteroid dehydrogenase/Delta 5-->4-isomerase type 2 (HSD3B2), 3-beta-HSD 1

Proteins:
Aldo-keto reductase family 1 member C4 (AKR1C4, P17516); 3-oxo-5-beta-steroid 4-dehydrogenase (AKR1D1, P51857); Cytochrome P450 11B2, mitochondrial (CYP11B2, P19099); Cytochrome P450 11B1, mitochondrial (CYP11B1, P15538); Corticosteroid 11-beta-dehydrogenase isozyme 1 (HSD11B1, P28845); Steroid 21-hydroxylase (CYP21A2, P08686); Steroid 21-hydroxylase (CYP21A2, Q96NU8); Steroid 17-alpha-hydroxylase/17,20 lyase (CYP17A1, P05093); Cholesterol side-chain cleavage enzyme, mitochondrial (CYP11A1, P05108); Corticosteroid 11-beta-dehydrogenase isozyme 2 (HSD11B2, P80365); 3 beta-hydroxysteroid dehydrogenase/Delta 5-->4-isomerase type 2 (HSD3B2, P26439)

Genes in the diagram:
HSD3B1

Compounds and other labels in the diagram:
11-Dehydrocorticosterone; 11b,17a,21-Trihydroxypreg-nenolone; 11b,21-Dihydroxy-3,20-oxo-5b-pregnan-18-al; 11b,21-Dihydroxy-5b-pregnane-3,20-dione; 11b-Hydroxyprogesterone; 17-Hydroxyprogesterone; 17a,20a-Dihydroxycholesterol; 17a,21-Dihydroxy-5b-pregnane-3,11,20-trione; 17a-Hydroxypregnenolone; 17α,21-Dihydroxypregnenolone; 18-Hydroxycorticosterone; 20a,22b-Dihydroxycholesterol; 20α-Hydroxycholesterol; 21-Deoxycortisol; 21-Hydroxy-5b-pregnane-3,11,20-trione; 21-Hydroxypregnenolone; 22b-Hydroxycholesterol; 3a,11b,21-Trihydroxy-20-oxo-5b-pregnan-18-al; 3a,21-Dihydroxy-5b-pregnane-11,20-dione; 3a-Hydroxy-5b-pregnane-20-one; 4-Methylpentanal; 5a-Pregnane-3,20-dione; Aldosterone; Cholesterol; Cortexolone; Corticosterone; Cortisol; Cortisone; Deoxycorticosterone; Dihydrocortisol; NAD; NADH; NADP; NADPH; Oxygen; Pregnenolone; Progesterone; Tetrahydrocorticosterone; Tetrahydrocortisol; Tetrahydrocortisone; Water

Summary:
Corticosterone methyloxidase type II (CMO-II) deficiency, also called 18-oxidase defiency or aldosterone deficiency II among other names, is a genetic disorder that is autosomally linked. It is caused by a mutation in the cytochrome P450 11B2 gene, whose protein product is responsible for the formation of aldosterone from 18-hydroxycorticosterone (18-OHB), as well as converting progesterone to 11b-hydroxyprogesterone. The conversion of 18-OHB to aldosterone is the only reaction that uses 18-OHB, and due to the enzyme not being entirely functional, it builds up in the cell, while aldosterone levels will be lowered. However, since progesterone and 11b-hydroxyprogesterone are both produced and used by other reactions, their levels in the cell are not changed as drastically. Compared to the CMO-I deficiency, the CMO-II deficiency has less severe mutations in the gene, which cause it to have less severe changes in aldosterone and 18-OHB concentrations. The CMO-II deficiency, and its resulting aldosterone deficiency can cause a salt-wasting phenotype in children, due to aldosterone being responsible for the resorption of sodium in the body, as well as secretion of potassium. With levels of aldosterone being lower due to this deficiency, excess sodium is excreted in the urine, and higher than average levels of potassium in the serum. Aside salt-wasting and potential failure to thrive as an infant due to this, there are no symptoms, such as genital abnormalities, that are seen in similar salt-wasting disorders like CYP21 deficiency.

References:
PMID 9814506, PMID 1601005, PMID 7485152, PMID 13092959, PMID 23770321, PMID 1654556, PMID 1944596, PMID 29162485, PMID 6282849, PMID 8274401, PMID 7650035, PMID 7626489, PMID 20522910, PMID 18407998, PMID 18848863, PMID 1594605, PMID 1346492